Ubiquinone biosynthesis in Drosophila yakuba

Class: Cofactor biosynthesis. Proteins placed by automatic annotation (unreviewed entries).

Member: 2-methoxy-6-polyprenyl-1,4-benzoquinol methylase (EC 2.1.1.201). Genes: Dyak\GE16170 (Dyak_GE16170, B4Q225)
  a 2-methoxy-6-(all-trans-polyprenyl)benzene-1,4-diol + S-adenosyl-L-methionine = a 5-methoxy-2-methyl-3-(all-trans-polyprenyl)benzene-1,4-diol + S-adenosyl-L-homocysteine + H(+) [RHEA:28286]
Member: 3-demethylubiquinol 3-O-methyltransferase (EC 2.1.1.64); polyprenyldihydroxybenzoate methyltransferase (EC 2.1.1.114). Genes: Dyak\GE13000 (Dyak_GE13000, B4P6Z1)
  a 3-demethylubiquinol + S-adenosyl-L-methionine = a ubiquinol + S-adenosyl-L-homocysteine + H(+) [RHEA:44380]
  a 3-demethylubiquinone + S-adenosyl-L-methionine = a ubiquinone + S-adenosyl-L-homocysteine [RHEA:81215]
  a 3,4-dihydroxy-5-(all-trans-polyprenyl)benzoate + S-adenosyl-L-methionine = a 4-hydroxy-3-methoxy-5-(all-trans-polyprenyl)benzoate + S-adenosyl-L-homocysteine + H(+) [RHEA:44452]
Member: 4-hydroxybenzoate polyprenyltransferase (EC 2.5.1.39). Genes: Dyak\GE24856 (Dyak_GE24856, B4PT43)
  an all-trans-polyprenyl diphosphate + 4-hydroxybenzoate = a 4-hydroxy-3-(all-trans-polyprenyl)benzoate + diphosphate [RHEA:44504]
  all-trans-decaprenyl diphosphate + 4-hydroxybenzoate = 4-hydroxy-3-(all-trans-decaprenyl)benzoate + diphosphate [RHEA:44564]
  all-trans-nonaprenyl diphosphate + 4-hydroxybenzoate = 4-hydroxy-3-(all-trans-nonaprenyl)benzoate + diphosphate [RHEA:17709]
Member: 3-demethoxyubiquinol 3-hydroxylase (EC 1.14.99.60). Genes: Dyak\GE16772 (Dyak_GE16772, B4PZ79)
  a 5-methoxy-2-methyl-3-(all-trans-polyprenyl)benzene-1,4-diol + AH2 + O2 = a 3-demethylubiquinol + A + H2O [RHEA:50908]
Member: 4-hydroxy-3-methoxy-5-polyprenylbenzoate decarboxylase (EC 4.1.1.130). Genes: Dyak\GE22150 (Dyak_GE22150, A0A0R1DY54)
  a 4-hydroxy-3-methoxy-5-(all-trans-polyprenyl)benzoate + H(+) = a 2-methoxy-6-(all-trans-polyprenyl)phenol + CO2 [RHEA:81179]
Member: 2-methoxy-6-polyprenylphenol 4-hydroxylase (EC 1.14.15.46); 4-hydroxy-3-polyprenylbenzoate 5-hydroxylase (EC 1.14.15.45). Genes: Dyak\GE18996 (Dyak_GE18996, B4P059)
  a 2-methoxy-6-(all-trans-polyprenyl)phenol + 2 reduced [2Fe-2S]-[ferredoxin] + O2 + 2 H(+) = a 2-methoxy-6-(all-trans-polyprenyl)benzene-1,4-diol + 2 oxidized [2Fe-2S]-[ferredoxin] + H2O [RHEA:81183]
  a 4-hydroxy-3-(all-trans-polyprenyl)benzoate + 2 reduced [2Fe-2S]-[ferredoxin] + O2 + 2 H(+) = a 3,4-dihydroxy-5-(all-trans-polyprenyl)benzoate + 2 oxidized [2Fe-2S]-[ferredoxin] + H2O [RHEA:81195]
Other members. Genes: Dyak\GE19143 (Dyak_GE19143, B4P1T9)
